# Integrated stress response (ISR) signaling pathway - Xanthomonas vesicatoria
KEGG pathway xve04156
Organism: Xanthomonas vesicatoria (Prokaryotes > Bacteria > other Gammaproteobacteria > Xanthomonas)
The steps and any description are KEGG's general ones. This genome's genes are matched to them by orthology.
Class: Cellular Processes > Cell growth and death

Genes
* BJD12_03665: molecular chaperone HtpG [K04079]
* BJD12_19640: molecular chaperone HtpG [K04079]
* BJD12_04295: tRNA-Met [K14230]
* BJD12_09795: tRNA-Met [K14230]
* BJD12_15100: tRNA-Met [K14230]
* BJD12_20950: molecular chaperone DnaK [K04043]
* BJD12_15325: chaperonin GroL [K04077; EC 5.6.1.7]
